Pentose phosphate pathway in Allochromatium warmingii DSM 173
Subsystem of EMBL GEMs Allochromatium warmingii DSM 173, a genome-scale metabolic model of Allochromatium warmingii DSM 173. It holds 9 reactions and 6 genes.
The model file names no subsystems; reactions are grouped by the subsystem or pathway that their identifiers have in BiGG, VMH, KEGG or MetaCyc, so a group may be only a fragment of its pathway.

1. Glucose 6-phosphate dehydrogenase, EC 1.1.1.49
   D-Glucose 6-phosphate + NADP+ <-> 6-phospho-D-glucono-1,5-lactone + H+ + NADPH  (cytosol)
   Genes: WP_091334673.1

2. 6-phosphogluconolactonase, EC 3.1.1.31
   6-phospho-D-glucono-1,5-lactone + H2O -> 6-Phospho-D-gluconate + H+  (cytosol)
   Genes: WP_091334213.1

3. Phosphogluconate dehydrogenase, EC 1.1.1.44
   6-Phospho-D-gluconate + NADP+ -> CO2 + NADPH + D-Ribulose 5-phosphate  (cytosol)
   Genes: WP_091332489.1

4. Ribulose 5-phosphate 3-epimerase, EC 5.1.3.1
   D-Ribulose 5-phosphate <-> D-Xylulose 5-phosphate  (cytosol)
   Genes: WP_091332344.1

5. Transketolase, EC 2.2.1.1
   Alpha-D-Ribose 5-phosphate + D-Xylulose 5-phosphate <-> Glyceraldehyde 3-phosphate + Sedoheptulose 7-phosphate  (cytosol)
   Genes: WP_091334776.1

6. Transketolase, EC 2.2.1.1
   D-Erythrose 4-phosphate + D-Xylulose 5-phosphate <-> D-Fructose 6-phosphate + Glyceraldehyde 3-phosphate  (cytosol)
   Genes: WP_091334776.1

7. Ribose-5-phosphate isomerase, EC 5.3.1.6
   Alpha-D-Ribose 5-phosphate <-> D-Ribulose 5-phosphate  (cytosol)
   Genes: WP_091333347.1

8. Glucose 6 phosphate isomerase, EC 5.3.1.9
   D-Glucose 6-phosphate <-> Beta D glucose 6 phosphate  (cytosol)

9. Beta-D-Glucose-6-phosphate NADP+ 1-oxoreductase, EC 1.1.1.49
   NADP+ + Beta D glucose 6 phosphate -> 6-phospho-D-glucono-1,5-lactone + H+ + NADPH  (cytosol)
   Genes: WP_091334673.1